A KEGG organism pathway
Organism: Peribacillus sedimenti (Prokaryotes > Bacteria > Bacilli > Peribacillus)
Projected from a reference pathway through KEGG orthologs, so not all of it need apply to this organism.
Only part of this genome's gene assignments is listed here.

[Genes]
V1500_16580: glycoside hydrolase family 2 TIM barrel-domain containing protein [K01190; EC 3.2.1.23]

Name of this pathway: Other glycan degradation - Peribacillus sedimenti
KEGG pathway pesi00511
Class: Metabolism > Glycan biosynthesis and metabolism
